Glycosphingolipid biosynthesis - ganglio series - Herpailurus yagouaroundi (jaguarundi)
KEGG pathway pyu00604
Organism: Herpailurus yagouaroundi (jaguarundi) (Eukaryotes > Animals > Mammals > Carnivora)
The steps and any description are KEGG's general ones. This genome's genes are matched to them by orthology.
Class: Metabolism > Glycan biosynthesis and metabolism

## Glycosphingolipid biosynthesis, ganglio series, LacCer => GT3 (module M00069, complete in this genome)
1. Lactosylceramide => GM3. CMP-N-acetylneuraminate + Lactosylceramide <=> CMP + GM3 (R05937, EC 2.4.3.9). Catalysed by lactosylceramide alpha-2,3-sialyltransferase (sialyltransferase 9): ST3GAL5 (121044504).
2. GM3 => GD3. CMP-N-acetylneuraminate + GM3 <=> CMP + GD3 (R05940, EC 2.4.3.8). Catalysed by alpha-N-acetylneuraminate alpha-2,8-sialyltransferase (sialyltransferase 8A): ST8SIA1 (121038820).
3. GD3 => GT3. CMP-N-acetylneuraminate + GD3 <=> CMP + GT3 (R05947, EC 2.4.3.8). Catalysed by alpha-N-acetyl-neuraminate alpha-2,8-sialyltransferase (sialyltransferase 8E): ST8SIA5 (121032970); alpha-N-acetylneuraminate alpha-2,8-sialyltransferase (sialyltransferase 8A): ST8SIA1.

## Further reactions
- Lactosylceramide => GA2. UDP-N-acetyl-D-galactosamine + Lactosylceramide <=> UDP + GA2 (R05938, EC 2.4.1.92). Catalysed by (N-Acetylneuraminyl)-galactosylglucosylceramide N-acetylgalactosaminyltransferase: B4GALNT1 (121040864).
- GA2 => Asialo-GM1. UDP-D-galactose + GA2 <=> UDP + Asialo-GM1 (R05956, EC 2.4.1.62). Catalysed by ganglioside galactosyltransferase: B3GALT4 (121029280).
- Asialo-GM1 => GM1b. CMP-N-acetylneuraminate + Asialo-GM1 <=> CMP + GM1b (R05957, EC 2.4.3.2). Catalysed by beta-galactoside alpha-2,3-sialyltransferase (sialyltransferase 4A): ST3GAL1 (121043082); beta-galactoside alpha-2,3-sialyltransferase (sialyltransferase 4B): ST3GAL2 (121009779).
- GM1b => GD1c. CMP-N-acetylneuraminate + GM1b <=> CMP + GD1c (R05958). Catalysed by alpha-N-acetyl-neuraminate alpha-2,8-sialyltransferase (sialyltransferase 8E): ST8SIA5.
- GM1b => GD1a. CMP-N-acetylneuraminate + GM1b <=> CMP + GD1a (R05959, EC 2.4.3.7). Catalysed by N-acetylgalactosaminide alpha-2,6-sialyltransferase (sialyltransferase 7C): ST6GALNAC3 (121027334); N-acetylgalactosaminide alpha-2,6-sialyltransferase (sialyltransferase 7D): ST6GALNAC4 (121035034); N-acetylgalactosaminide alpha-2,6-sialyltransferase (sialyltransferase 7E): ST6GALNAC5 (121027340); N-acetylgalactosaminide alpha-2,6-sialyltransferase (sialyltransferase 7F): ST6GALNAC6 (121035033).
- GM3 => GM2. UDP-N-acetyl-D-galactosamine + GM3 <=> UDP + GM2 (R05939, EC 2.4.1.92). Catalysed by (N-Acetylneuraminyl)-galactosylglucosylceramide N-acetylgalactosaminyltransferase: B4GALNT1.
- GM2 => GM1. UDP-D-galactose + GM2 <=> UDP + GM1 (R05941, EC 2.4.1.62). Catalysed by ganglioside galactosyltransferase: B3GALT4.
- GM1 => GD1a. CMP-N-acetylneuraminate + GM1 <=> CMP + GD1a (R05942, EC 2.4.3.2). Catalysed by beta-galactoside alpha-2,3-sialyltransferase (sialyltransferase 4A): ST3GAL1; beta-galactoside alpha-2,3-sialyltransferase (sialyltransferase 4B): ST3GAL2.
- GD1a => GT1a. CMP-N-acetylneuraminate + GD1a <=> CMP + GT1a (R05943, EC 2.4.3.-). Catalysed by alpha-N-acetyl-neuraminate alpha-2,8-sialyltransferase (sialyltransferase 8E): ST8SIA5.
- GD1a => GT1aalpha. CMP-N-acetylneuraminate + GD1a <=> CMP + GT1aalpha (R05945). Catalysed by N-acetylgalactosaminide alpha-2,6-sialyltransferase (sialyltransferase 7F): ST6GALNAC6.
- GM1 => GM2. GM1 + H2O <=> GM2 + D-Galactose (R06010, EC 3.2.1.23). Catalysed by beta-galactosidase: GLB1 (121033426).
- GM2 => GM3. GM2 + H2O <=> GM3 + N-Acetyl-D-galactosamine (R06004, EC 3.2.1.52). Catalysed by hexosaminidase: HEXA (121041953).
- GD3 => GD2. UDP-N-acetyl-D-galactosamine + GD3 <=> UDP + GD2 (R05946, EC 2.4.1.92). Catalysed by (N-Acetylneuraminyl)-galactosylglucosylceramide N-acetylgalactosaminyltransferase: B4GALNT1.
- GD2 => GD1b. UDP-D-galactose + GD2 <=> UDP + GD1b (R05948, EC 2.4.1.62). Catalysed by ganglioside galactosyltransferase: B3GALT4.
- GD1b => GT1b. CMP-N-acetylneuraminate + GD1b <=> CMP + GT1b (R05949, EC 2.4.3.2). Catalysed by beta-galactoside alpha-2,3-sialyltransferase (sialyltransferase 4A): ST3GAL1; beta-galactoside alpha-2,3-sialyltransferase (sialyltransferase 4B): ST3GAL2.
- GT1b => GQ1b. CMP-N-acetylneuraminate + GT1b <=> CMP + GQ1b (R05950, EC 2.4.99.-). Catalysed by alpha-N-acetyl-neuraminate alpha-2,8-sialyltransferase (sialyltransferase 8E): ST8SIA5.
- GT1b => GQ1balpha. CMP-N-acetylneuraminate + GT1b <=> CMP + GQ1balpha (R05951). Catalysed by N-acetylgalactosaminide alpha-2,6-sialyltransferase (sialyltransferase 7F): ST6GALNAC6.
- GT3 => GT2. UDP-N-acetyl-D-galactosamine + GT3 <=> UDP + GT2 (R05952, EC 2.4.1.92). Catalysed by (N-Acetylneuraminyl)-galactosylglucosylceramide N-acetylgalactosaminyltransferase: B4GALNT1.
- GT2 => GT1c. UDP-D-galactose + GT2 <=> UDP + GT1c (R05953, EC 2.4.1.62). Catalysed by ganglioside galactosyltransferase: B3GALT4.

## Other genes on the map
- SLC33A1 (121033882): acetyl-coenzyme A transporter 1 isoform X1 [K03372; EC 2.3.1.-]

## Compounds on the reference map, across all species
Lactosylceramide; GM3; GM2; GM1; GD1a; GT1a; GD3; GD2; GD1b; GT1b; GQ1b; GT3; GT2; GT1c; GQ1c; GP1c; GA2; Asialo-GM1; GM1b; GD1c; GD1a; GT1aalpha; GQ1balpha; GM2alpha; GM1alpha; GD1beta; Fucosyl-GM1; N-Acetylgalactosaminyl GM1b; N-Acetylgalactosaminyl GD1a; 9-O-Acetylated GD3; 9-O-Acetylated GT3

## Modules complete in this genome
- Glycosphingolipid biosynthesis, ganglio series, LacCer => GT3 (M00069)

## Related pathways
- Sphingolipid metabolism
